Glycolysis / Gluconeogenesis - Pseudomonas atacamensis
KEGG pathway pata00010
Organism: Pseudomonas atacamensis (Prokaryotes > Bacteria > other Gammaproteobacteria > Pseudomonas)
Projected from a reference pathway through KEGG orthologs, so not all of it need apply to this organism.
Only part of this genome's gene assignments is listed here.
Class: Metabolism > Carbohydrate metabolism

Gluconeogenesis, oxaloacetate => fructose-6P (module M00003, complete in this genome):
1. Oxaloacetate => Phosphoenolpyruvate. ATP + Oxaloacetate <=> ADP + Phosphoenolpyruvate + CO2 (R00341, EC 4.1.1.49). Catalysed by phosphoenolpyruvate carboxykinase (ATP): JWU58_26050.
2. Phosphoenolpyruvate <=> 2-Phospho-D-glycerate. 2-Phospho-D-glycerate <=> Phosphoenolpyruvate + H2O (R00658, EC 4.2.1.11). Catalysed by enolase 1/2/3: eno (JWU58_21965).
3. 2-Phospho-D-glycerate <=> 3-Phospho-D-glycerate. Reaction R01518.
4. 3-Phospho-D-glycerate <=> 3-Phospho-D-glyceroyl phosphate. Reaction R01512.
5. 3-Phospho-D-glyceroyl phosphate <=> D-Glyceraldehyde 3-phosphate. D-Glyceraldehyde 3-phosphate + Orthophosphate + NAD+ <=> 3-Phospho-D-glyceroyl phosphate + NADH + H+ (R01061, EC 1.2.1.12). Catalysed by glyceraldehyde 3-phosphate dehydrogenase (phosphorylating): JWU58_09490.
6. D-Glyceraldehyde 3-phosphate <=> Glycerone phosphate (R01015, EC 5.3.1.1). Catalysed by triosephosphate isomerase (TIM): JWU58_23645.
7. Glycerone phosphate + D-Glyceraldehyde 3-phosphate <=> D-Fructose 1,6-bisphosphate. D-Fructose 1,6-bisphosphate <=> Glycerone phosphate + D-Glyceraldehyde 3-phosphate (R01068, EC 4.1.2.13). Catalysed by fructose-bisphosphate aldolase, class II: fba (JWU58_02755).
8. D-Fructose 1,6-bisphosphate => D-Fructose 6-phosphate. D-Fructose 1,6-bisphosphate + H2O <=> D-Fructose 6-phosphate + Orthophosphate (R00762, EC 3.1.3.11). Catalysed by fructose-1,6-bisphosphatase I: JWU58_25625.

Pyruvate oxidation, pyruvate => acetyl-CoA (module M00307, complete in this genome):
1. Pyruvate + Thiamin diphosphate => 2-(alpha-Hydroxyethyl)thiamine diphosphate. Pyruvate + Thiamin diphosphate <=> 2-(alpha-Hydroxyethyl)thiamine diphosphate + CO2 (R00014, EC 1.2.4.1). Catalysed by pyruvate dehydrogenase E1 component: aceE (JWU58_25090).
2. 2-(alpha-Hydroxyethyl)thiamine diphosphate + Enzyme N6-(lipoyl)lysine <=> [Dihydrolipoyllysine-residue acetyltransferase] S-acetyldihydrolipoyllysine + Thiamin diphosphate (R03270, EC 1.2.4.1). Catalysed by pyruvate dehydrogenase E1 component: aceE.
3. [Dihydrolipoyllysine-residue acetyltransferase] S-acetyldihydrolipoyllysine <=> Acetyl-CoA + Enzyme N6-(dihydrolipoyl)lysine. Acetyl-CoA + Enzyme N6-(dihydrolipoyl)lysine <=> CoA + [Dihydrolipoyllysine-residue acetyltransferase] S-acetyldihydrolipoyllysine (R02569, EC 2.3.1.12). Catalysed by pyruvate dehydrogenase E2 component (dihydrolipoyllysine-residue acetyltransferase): aceF (JWU58_25095).
Alternative to steps 1-3: Pyruvate => Acetyl-CoA. Pyruvate + CoA + NAD+ <=> Acetyl-CoA + CO2 + NADH + H+ (R00209, EC 1.2.1.104). Catalysed by pyruvate dehydrogenase E1 component: aceE; dihydrolipoyl dehydrogenase: lpdA (JWU58_00785), lpdA (JWU58_11090), lpdA (JWU58_19590); pyruvate dehydrogenase E2 component (dihydrolipoyllysine-residue acetyltransferase): aceF.
4. Enzyme N6-(dihydrolipoyl)lysine <=> Enzyme N6-(lipoyl)lysine. Enzyme N6-(dihydrolipoyl)lysine + NAD+ <=> Enzyme N6-(lipoyl)lysine + NADH + H+ (R07618, EC 1.8.1.4). Catalysed by dihydrolipoyl dehydrogenase: lpdA.

Glycolysis (Embden-Meyerhof pathway), glucose => pyruvate (module M00001, partly present):
1. alpha-D-Glucose => alpha-D-Glucose 6-phosphate. ATP + alpha-D-Glucose <=> ADP + alpha-D-Glucose 6-phosphate (R01786, EC 2.7.1.2). Catalysed by glucokinase: JWU58_07110.
2. alpha-D-Glucose 6-phosphate <=> D-Fructose 6-phosphate (R13199, EC 5.3.1.9). Catalysed by glucose-6-phosphate isomerase: pgi (JWU58_04965).
3. D-Fructose 6-phosphate => D-Fructose 1,6-bisphosphate. Reaction R00756 or R05805.
4. D-Fructose 1,6-bisphosphate <=> Glycerone phosphate + D-Glyceraldehyde 3-phosphate. Reaction R01068 (fba), as in step 7 of module M00003.
5. Glycerone phosphate <=> D-Glyceraldehyde 3-phosphate. Reaction R01015 (JWU58_23645), as in step 6 of module M00003.
6. D-Glyceraldehyde 3-phosphate <=> 3-Phospho-D-glyceroyl phosphate. Reaction R01061 (JWU58_09490), as in step 5 of module M00003.
7. 3-Phospho-D-glyceroyl phosphate <=> 3-Phospho-D-glycerate. Reaction R01512.
8. 3-Phospho-D-glycerate <=> 2-Phospho-D-glycerate. Reaction R01518.
9. 2-Phospho-D-glycerate <=> Phosphoenolpyruvate. Reaction R00658 (eno), as in step 2 of module M00003.
10. Phosphoenolpyruvate => Pyruvate. ATP + Pyruvate <=> ADP + Phosphoenolpyruvate (R00200, EC 2.7.1.40). Catalysed by pyruvate kinase: pyk (JWU58_06720), pyk (JWU58_19705).

Further reactions:
alpha-D-Glucose <=> beta-D-Glucose (R01602, EC 5.1.3.3). Catalysed by aldose 1-epimerase: JWU58_10080.
beta-D-Glucose => beta-D-Glucose 6-phosphate. ATP + beta-D-Glucose <=> ADP + beta-D-Glucose 6-phosphate (R01600, EC 2.7.1.2). Catalysed by glucokinase: JWU58_07110.
alpha-D-Glucose 6-phosphate <=> beta-D-Glucose 6-phosphate (R02739, EC 5.3.1.9). Catalysed by glucose-6-phosphate isomerase: pgi.
alpha-D-Glucose 6-phosphate <=> beta-D-Fructose 6-phosphate (R02740, EC 5.3.1.9). Catalysed by glucose-6-phosphate isomerase: pgi.
Pyruvate <=> Phosphoenolpyruvate. ATP + Pyruvate + H2O <=> AMP + Phosphoenolpyruvate + Orthophosphate (R00199, EC 2.7.9.2). Catalysed by pyruvate, water dikinase: ppsA (JWU58_18490).
Acetate => Acetyl-CoA. ATP + Acetate + CoA <=> AMP + Diphosphate + Acetyl-CoA (R00235, EC 6.2.1.1). Catalysed by acetyl-CoA synthetase: acs (JWU58_04960), acs (JWU58_07455), JWU58_13675.
Acetaldehyde <=> Acetate. Acetaldehyde + NADP+ + H2O <=> Acetate + NADPH + H+ (R00711, EC 1.2.1.-). Catalysed by aldehyde dehydrogenase: JWU58_04120.
Ethanol <=> Acetaldehyde. Ethanol + NADP+ <=> Acetaldehyde + NADPH + H+ (R00746, EC 1.1.1.2). Catalysed by alcohol dehydrogenase (NADP+): JWU58_08320, JWU58_16490.
Ethanol <=> Acetaldehyde. Ethanol + NAD+ <=> Acetaldehyde + NADH + H+ (R00754, EC 1.1.1.1). Catalysed by S-(hydroxymethyl)glutathione dehydrogenase / alcohol dehydrogenase: JWU58_21945; alcohol dehydrogenase: yiaY (JWU58_21050).
D-Glucose 1-phosphate <=> alpha-D-Glucose 6-phosphate (R00959, EC 5.4.2.2). Catalysed by phosphoglucomutase: JWU58_12955; phosphomannomutase / phosphoglucomutase: JWU58_01455.
Ethanol => Acetaldehyde. Ethanol + Ubiquinone <=> Acetaldehyde + Ubiquinol (R09479, EC 1.1.5.5). Catalysed by alcohol dehydrogenase (quinone), cytochrome c subunit: JWU58_00165.

Modules complete in this genome:
Glycolysis, core module involving three-carbon compounds (M00002)
Gluconeogenesis, oxaloacetate => fructose-6P (M00003)
Pyruvate oxidation, pyruvate => acetyl-CoA (M00307)
